Nucleotide Salvage Pathway in Nitratireductor indicus C115
Subsystem of EMBL GEMs Nitratireductor indicus C115, a genome-scale metabolic model of Nitratireductor indicus C115. It holds 94 reactions and 66 genes.
The model file names no subsystems; reactions are grouped by the subsystem or pathway that their identifiers have in BiGG, VMH, KEGG or MetaCyc, so a group may be only a fragment of its pathway.

reaction | equation | compartment | EC | gene rule | PMID
23PDE2pp: 2',3'-cyclic-nucleotide phosphodiesterase (UMP) (periplasm) | 2',3'-Cyclic UMP + H2O → 3'-UMP + H+ | periplasm | 3.1.4.16 | WP_009756050.1 | -
3NTD2pp: 3'-nucleotidase (UMP) (periplasm) | 3'-UMP + H2O → Phosphate + Uridine | periplasm | 3.1.3.6 | WP_009756050.1 | -
23PDE4pp: 2',3'-cyclic-nucleotide phosphodiesterase (CMP) (periplasm) | 2',3'-Cyclic CMP + H2O → 3'-cmp + H+ | periplasm | 3.1.4.16 | WP_009756050.1 | -
3NTD4pp: 3'-nucleotidase (CMP) (periplasm) | 3'-cmp + H2O → Cytidine + Phosphate | periplasm | 3.1.3.6 | WP_009756050.1 | -
23PDE7pp: 2',3'-cyclic-nucleotide phosphodiesterase (AMP) (periplasm) | 2',3'-Cyclic AMP + H2O → 3'-AMP + H+ | periplasm | 3.1.4.16 | WP_009756050.1 | -
3NTD7pp: 3'-nucleotidase (AMP) (periplasm) | 3'-AMP + H2O → Adenosine + Phosphate | periplasm | 3.1.3.6 | WP_009756050.1 | -
23PDE9pp: 2',3'-cyclic-nucleotide phosphodiesterase (GMP) (periplasm) | 2',3'-Cyclic GMP + H2O → 3'-GMP + H+ | periplasm | 3.1.4.16 | WP_009756050.1 | -
3NTD9pp: 3'-nucleotidase (GMP) (periplasm) | 3'-GMP + H2O → Guanosine + Phosphate | periplasm | 3.1.3.6 | WP_009756050.1 | -
ADK1: Adenylate kinase | AMP + ATP ⇌ 2 ADP | cytosol | 2.7.4.3 | WP_009452515.1 | -
ADK3: Adentylate kinase (GTP) | AMP + GTP ⇌ ADP + GDP | cytosol | 2.7.4.4 | WP_009452515.1 | -
ADNCYC: Adenylate cyclase | ATP → CAMP + Diphosphate | cytosol | 4.6.1.1 | - | -
PDE1: 3',5'-cyclic-nucleotide phosphodiesterase | CAMP + H2O → AMP + H+ | cytosol | 3.1.4.53 | WP_009449719.1 or WP_009450204.1 or WP_009451655.1 | -
AMPN: AMP nucleosidase | AMP + H2O → Adenine + Alpha-D-Ribose 5-phosphate | cytosol | 3.2.2.4 | WP_009452217.1 | -
ADD: Adenine deaminase | Adenine + H+ + H2O → Hypoxanthine + Ammonium | cytosol | 3.5.4.2 | WP_009451659.1 | -
HXAND: Hypoxanthine dehydrogenase | H2O + Hypoxanthine + NAD+ → H+ + NADH + Xanthine | cytosol | 1.17.1.4 | WP_009450104.1 or WP_009452400.1 or (WP_009756484.1 and WP_009756485.1) | -
PUNP7: Purine-nucleoside phosphorylase (Xanthosine) | Phosphate + Xanthosine ⇌ Alpha-D-Ribose 1-phosphate + Xanthine | cytosol | 2.4.2.1 | WP_009449214.1 or WP_009451425.1 | -
PUNP1: Purine-nucleoside phosphorylase (Adenosine) | Adenosine + Phosphate ⇌ Adenine + Alpha-D-Ribose 1-phosphate | cytosol | 2.4.2.1 | WP_009449214.1 or WP_009451425.1 | -
ADPT: Adenine phosphoribosyltransferase | Adenine + 5-Phospho-alpha-D-ribose 1-diphosphate → AMP + Diphosphate | cytosol | 2.4.2.8 | WP_009449796.1 or WP_009452422.1 | -
PUNP2: Purine-nucleoside phosphorylase (Deoxyadenosine) | Deoxyadenosine + Phosphate ⇌ 2-Deoxy-D-ribose 1-phosphate + Adenine | cytosol | 2.4.2.1 | WP_009449214.1 or WP_009451425.1 | -
DURIPP: Deoxyuridine phosphorylase | Deoxyuridine + Phosphate ⇌ 2-Deoxy-D-ribose 1-phosphate + Uracil | cytosol | 2.4.2.4 | WP_009449213.1 or WP_009449214.1 | -
PUNP4: Purine-nucleoside phosphorylase (Deoxyguanosine) | Deoxyguanosine + Phosphate ⇌ 2-Deoxy-D-ribose 1-phosphate + Guanine | cytosol | 2.4.2.4 | WP_009449214.1 or WP_009451425.1 | -
PUNP6: Purine-nucleoside phosphorylase (Deoxyinosine) | Deoxyinosine + Phosphate ⇌ 2-Deoxy-D-ribose 1-phosphate + Hypoxanthine | cytosol | 2.4.2.4 | WP_009449214.1 or WP_009451425.1 | -
TMDPP: Thymidine phosphorylase | Phosphate + Thymidine ⇌ 2-Deoxy-D-ribose 1-phosphate + Thymine | cytosol | 2.4.2.4 | WP_009449213.1 | -
HXPRT: Hypoxanthine phosphoribosyltransferase (Hypoxanthine) | Hypoxanthine + 5-Phospho-alpha-D-ribose 1-diphosphate → IMP + Diphosphate | cytosol | 2.4.2.8 | WP_009452422.1 or WP_009756157.1 | -
NTD11: 5'-nucleotidase (IMP) | H2O + IMP → Inosine + Phosphate | cytosol | 3.1.3.5 | WP_009451724.1 | -
INSH: Inosine hydrolase | H2O + Inosine → Hypoxanthine + D-Ribose | cytosol | 3.2.2.8 | WP_009755648.1 | -
PUNP5: Purine-nucleoside phosphorylase (Inosine) | Inosine + Phosphate ⇌ Hypoxanthine + Alpha-D-Ribose 1-phosphate | cytosol | 2.4.2.15 | WP_009449214.1 or WP_009451425.1 | -
PUNP3: Purine-nucleoside phosphorylase (Guanosine) | Guanosine + Phosphate ⇌ Guanine + Alpha-D-Ribose 1-phosphate | cytosol | 2.4.2.15 | WP_009449214.1 or WP_009451425.1 | -
GUAD: Guanine deaminase | Guanine + H+ + H2O → Ammonium + Xanthine | cytosol | 3.5.4.3 | WP_009452336.1 or WP_009756475.1 | -
XAND: Xanthine dehydrogenase | H2O + NAD+ + Xanthine → H+ + NADH + Urate | cytosol | 1.17.1.4 | WP_009450104.1 or WP_009452400.1 or (WP_009756484.1 and WP_009756485.1) | -
XPPT: Xanthine phosphoribosyltransferase | 5-Phospho-alpha-D-ribose 1-diphosphate + Xanthine → Diphosphate + Xanthosine 5'-phosphate | cytosol | 2.4.2.8 | WP_009452422.1 or WP_009756157.1 | -
NTD10: 5'-nucleotidase (XMP) | H2O + Xanthosine 5'-phosphate → Phosphate + Xanthosine | cytosol | 3.1.3.5 | WP_009451724.1 or WP_009756050.1 | -
XTSNH: Xanthosine hydrolase | H2O + Xanthosine → D-Ribose + Xanthine | cytosol | 3.2.2.1 | WP_009755648.1 | -
GUAPRT: Guanine phosphoribosyltransferase | Guanine + 5-Phospho-alpha-D-ribose 1-diphosphate → GMP + Diphosphate | cytosol | 2.4.2.8 | WP_009452422.1 or WP_009756157.1 | -
GK1: Guanylate kinase (GMP:ATP) | ATP + GMP ⇌ ADP + GDP | cytosol | 2.7.4.8 | WP_009450246.1 | -
NTD9: 5'-nucleotidase (GMP) | GMP + H2O → Guanosine + Phosphate | cytosol | 3.1.3.5 | WP_009451724.1 or WP_009756050.1 | -
PYNP2r: Pyrimidine-nucleoside phosphorylase (uracil) | Phosphate + Uridine ⇌ Alpha-D-Ribose 1-phosphate + Uracil | cytosol | 2.4.2.3 | WP_009449950.1 | -
UPPRT: Uracil phosphoribosyltransferase | 5-Phospho-alpha-D-ribose 1-diphosphate + Uracil → Diphosphate + UMP | cytosol | 2.4.2.9 | WP_009449211.1 | -
NTD2: 5'-nucleotidase (UMP) | H2O + UMP → Phosphate + Uridine | cytosol | 3.1.3.5 | WP_009450237.1 or WP_009451575.1 or WP_009451724.1 or WP_009756050.1 | -
UMPK: UMP kinase | ATP + UMP ⇌ ADP + UDP | cytosol | 2.7.4.4 | WP_009449222.1 or WP_009755896.1 | -
ATPHs: ATP amine hydrolysis (spontaneous) | ATP + H+ + H2O → ITP + Ammonium | cytosol | 3.5.4.18 | none (spontaneous) | -
ADK4: Adentylate kinase (ITP) | AMP + ITP ⇌ ADP + IDP | cytosol | - | WP_009452515.1 | -
NTPP9: Nucleoside triphosphate pyrophosphorylase (itp) | H2O + ITP → H+ + IMP + Diphosphate | cytosol | 3.6.1.8 | WP_009755633.1 | -
CSND: Cytosine deaminase | Cytosine + H+ + H2O → Ammonium + Uracil | cytosol | 3.5.4.1 | WP_009451599.1 | -
CYTK1: Cytidylate kinase (CMP) | ATP + CMP ⇌ ADP + CDP | cytosol | 2.7.4.25 | WP_009449222.1 | -
NDPK3: Nucleoside-diphosphate kinase (ATP:CDP) | ATP + CDP ⇌ ADP + CTP | cytosol | 2.7.4.6 | WP_009450232.1 or WP_009452515.1 | -
NTPP4: Nucleoside triphosphate pyrophosphorylase (ctp) | CTP + H2O → CMP + H+ + Diphosphate | cytosol | 3.6.1.8 | WP_009449460.1 or WP_009452458.1 | -
RNDR3: Ribonucleoside-diphosphate reductase (CDP) | CDP + Reduced thioredoxin → DCDP + H2O + Oxidized thioredoxin | cytosol | 1.17.4.1 | WP_009450949.1 or WP_009756160.1 or WP_009756279.1 or (WP_009451440.1 and WP_009451442.1) | -
CYTK2: Cytidylate kinase (dCMP) | ATP + DCMP ⇌ ADP + DCDP | cytosol | 2.7.4.25 | WP_009449222.1 | -
NDPK7: Nucleoside-diphosphate kinase (ATP:dCDP) | ATP + DCDP ⇌ ADP + DCTP | cytosol | 2.7.4.6 | WP_009450232.1 or WP_009452515.1 | -
DCTPD: DCTP deaminase | DCTP + H+ + H2O → DUTP + Ammonium | cytosol | 3.5.4.13 | WP_009755741.1 | -
DUTPDP: DUTP diphosphatase | DUTP + H2O → DUMP + H+ + Diphosphate | cytosol | 3.6.1.23 | WP_009449196.1 | -
NTD1: 5'-nucleotidase (dUMP) | DUMP + H2O → Deoxyuridine + Phosphate | cytosol | 3.1.3.89 | WP_009450237.1 or WP_009451724.1 or WP_009756050.1 | -
DURIK1: Deoxyuridine kinase (ATP:Deoxyuridine) | ATP + Deoxyuridine → ADP + DUMP + H+ | cytosol | 2.7.1.21 | WP_009449846.1 | -
TMDS: Thymidylate synthase | DUMP + 5,10-Methylenetetrahydrofolate → 7,8-Dihydrofolate + DTMP | cytosol | 2.1.1.45 | WP_009449553.1 | -
DTMPK: DTMP kinase | ATP + DTMP ⇌ ADP + DTDP | cytosol | 2.7.4.9 | WP_009449472.1 | -
NDPK4: Nucleoside-diphosphate kinase (ATP:dTDP) | ATP + DTDP ⇌ ADP + DTTP | cytosol | 2.7.4.6 | WP_009450232.1 or WP_009452515.1 | -
NTPP7: Nucleoside triphosphate pyrophosphorylase (dttp) | DTTP + H2O → DTMP + H+ + Diphosphate | cytosol | 3.6.1.19 | WP_009449460.1 | -
NTD5: 5'-nucleotidase (dTMP) | DTMP + H2O → Phosphate + Thymidine | cytosol | 3.1.3.89 | WP_009450237.1 or WP_009451724.1 or WP_009756050.1 | -
TMDK1: Thymidine kinase (ATP:thymidine) | ATP + Thymidine → ADP + DTMP + H+ | cytosol | 2.7.1.21 | WP_009449846.1 | -
URIDK2r: Uridylate kinase (dUMP) | ATP + DUMP ⇌ ADP + DUDP | cytosol | 2.7.4.9 | WP_009755896.1 | -
NDPK6: Nucleoside-diphosphate kinase (ATP:dUDP) | ATP + DUDP ⇌ ADP + DUTP | cytosol | 2.7.4.6 | WP_009450232.1 or WP_009452515.1 | -
NTPP3: Nucleoside triphosphate pyrophosphorylase (dctp) | DCTP + H2O → DCMP + H+ + Diphosphate | cytosol | 3.6.1.65 | WP_009449460.1 or WP_009452458.1 | -
NTD3: 5'-nucleotidase (dCMP) | DCMP + H2O → Deoxycytidine + Phosphate | cytosol | 3.1.3.89 | WP_009451724.1 or WP_009756050.1 | -
DCYTD: Deoxycytidine deaminase | Deoxycytidine + H+ + H2O → Deoxyuridine + Ammonium | cytosol | 3.5.4.5 | WP_009449215.1 | -
DGUNC: Diguanylate cyclase | 2 GTP → 2 Diphosphate + Cyclic diguanosine monophosphate | cytosol | - | WP_009449544.1 or WP_009449696.1 or WP_009449716.1 or WP_009449717.1 or WP_009449909.1 or WP_009451883.1 or WP_009452431.1 or WP_009452665.1 or WP_009755821.1 or WP_009755934.1 or WP_009755986.1 or WP_009755994.1 or WP_009756073.1 or WP_009756081.1 or WP_009756397.1 or WP_009756398.1 or WP_009756555.1 | -
GTPHs: GTP amine hydrolysis (spontaneous) | GTP + H+ + H2O → Ammonium + XTP | cytosol | - | none (spontaneous) | -
NTPP11: Nucleoside triphosphate pyrophosphorylase (xtp) | H2O + XTP → H+ + Diphosphate + Xanthosine 5'-phosphate | cytosol | 3.6.1.66 | WP_009755633.1 | -
LDGUNPD: Linear diguanylate phosphodiesterase | H2O + 5-Phosphoguanylyl(3->5)guanosine → 2 GMP + H+ | cytosol | - | - | -
NDPK1: Nucleoside-diphosphate kinase (ATP:GDP) | ATP + GDP ⇌ ADP + GTP | cytosol | 2.7.4.6 | WP_009450232.1 or WP_009452515.1 | -
NDPK2: Nucleoside-diphosphate kinase (ATP:UDP) | ATP + UDP ⇌ ADP + UTP | cytosol | 2.7.4.6 | WP_009450232.1 or WP_009452515.1 | -
NTPP8: Nucleoside triphosphate pyrophosphorylase (utp) | H2O + UTP → H+ + Diphosphate + UMP | cytosol | 3.6.1.8 | WP_009449460.1 | -
NNATr: Nicotinate-nucleotide adenylyltransferase | ATP + H+ + Nicotinate D-ribonucleotide ⇌ Deamino-NAD+ + Diphosphate | cytosol | 2.7.7.18 | WP_040672573.1 | -
NTD4: 5'-nucleotidase (CMP) | CMP + H2O → Cytidine + Phosphate | cytosol | 3.1.3.91 | WP_009451575.1 or WP_009451724.1 or WP_009756050.1 or WP_009756216.1 | -
CYTD: Cytidine deaminase | Cytidine + H+ + H2O → Ammonium + Uridine | cytosol | 3.5.4.5 | WP_009449215.1 | -
NTD7: 5'-nucleotidase (AMP) | AMP + H2O → Adenosine + Phosphate | cytosol | 3.1.3.5 | WP_009451724.1 or WP_009756050.1 or WP_009756216.1 | -
ADNK1: Adenosine kinase | Adenosine + ATP → ADP + AMP + H+ | cytosol | 2.7.1.74 | WP_009452515.1 or WP_009755639.1 | -
NTPP2: Nucleoside triphosphate pyrophosphorylase (gtp) | GTP + H2O → GMP + H+ + Diphosphate | cytosol | 3.6.1.8 | WP_009449460.1 or WP_009452458.1 | -
NTPP6: Nucleoside triphosphate pyrophosphorylase (atp) | ATP + H2O → AMP + H+ + Diphosphate | cytosol | 3.6.1.8 | WP_009449460.1 | -
RNDR1: Ribonucleoside-diphosphate reductase (ADP) | ADP + Reduced thioredoxin → DADP + H2O + Oxidized thioredoxin | cytosol | 1.17.4.1 | WP_009450949.1 or WP_009756160.1 or WP_009756279.1 or (WP_009451440.1 and WP_009451442.1) | -
DADK: Deoxyadenylate kinase | ATP + DAMP ⇌ ADP + DADP | cytosol | 2.7.4.3 | WP_009449812.1 or WP_009452515.1 | -
NDPK8: Nucleoside-diphosphate kinase (ATP:dADP) | ATP + DADP ⇌ ADP + DATP | cytosol | 2.7.4.6 | WP_009450232.1 or WP_009452515.1 | -
DATPHs: DATP amine hydrolysis (spontaneous) | DATP + H+ + H2O → DITP + Ammonium | cytosol | - | none (spontaneous) | -
NTPP10: Nucleoside triphosphate pyrophosphorylase (ditp) | DITP + H2O → DIMP + H+ + Diphosphate | cytosol | 3.6.1.66 | WP_009755633.1 | -
NTD12: 5'-nucleotidase (dIMP) | DIMP + H2O → Deoxyinosine + Phosphate | cytosol | - | WP_009451724.1 | -
NTPP5: Nucleoside triphosphate pyrophosphorylase (datp) | DATP + H2O → DAMP + H+ + Diphosphate | cytosol | 3.6.1.19 | WP_009449460.1 | -
NTD6: 5'-nucleotidase (dAMP) | DAMP + H2O → Deoxyadenosine + Phosphate | cytosol | 3.1.3.89 | WP_009451724.1 or WP_009756050.1 | -
RNDR2: Ribonucleoside-diphosphate reductase (GDP) | GDP + Reduced thioredoxin → DGDP + H2O + Oxidized thioredoxin | cytosol | 1.17.4.1 | WP_009450949.1 or WP_009756160.1 or WP_009756279.1 or (WP_009451440.1 and WP_009451442.1) | -
DGK1: Deoxyguanylate kinase (dGMP:ATP) | ATP + DGMP ⇌ ADP + DGDP | cytosol | 2.7.4.8 | WP_009450246.1 | -
NDPK5: Nucleoside-diphosphate kinase (ATP:dGDP) | ATP + DGDP ⇌ ADP + DGTP | cytosol | 2.7.4.6 | WP_009450232.1 or WP_009452515.1 | -
NTPP1: Nucleoside triphosphate pyrophosphorylase (dgtp) | DGTP + H2O → DGMP + H+ + Diphosphate | cytosol | 3.6.1.19 | WP_009449460.1 or WP_009452458.1 | -
NTD8: 5'-nucleotidase (dGMP) | DGMP + H2O → Deoxyguanosine + Phosphate | cytosol | 3.1.3.89 | WP_009451724.1 or WP_009756050.1 | -
NTPTP1: Nucleoside triphosphate tripolyhydrolase | DGTP + H2O → Deoxyguanosine + Inorganic triphosphate | cytosol | 3.1.5.1 | WP_009451713.1 | -
RNDR4: Ribonucleoside-diphosphate reductase (UDP) | Reduced thioredoxin + UDP → DUDP + H2O + Oxidized thioredoxin | cytosol | 1.17.4.1 | WP_009450949.1 or WP_009756160.1 or WP_009756279.1 or (WP_009451440.1 and WP_009451442.1) | -

Genes: WP_009756050.1, WP_009451659.1, WP_009452515.1, WP_009755639.1, WP_009449796.1, WP_009452422.1, WP_009452217.1, WP_009451599.1, WP_009449215.1, WP_009449222.1, WP_009449812.1, WP_009755741.1, WP_009450246.1, WP_009449544.1, WP_009449696.1, WP_009449716.1, WP_009449717.1, WP_009449909.1, WP_009451883.1, WP_009452431.1, WP_009452665.1, WP_009755821.1, WP_009755934.1, WP_009755986.1, WP_009755994.1, WP_009756073.1, WP_009756081.1, WP_009756397.1, WP_009756398.1, WP_009756555.1, WP_009449472.1, WP_009449846.1, WP_009449213.1, WP_009449214.1, WP_009449196.1, WP_009452336.1, WP_009756475.1, WP_009756157.1, WP_009450104.1, WP_009452400.1, WP_009756484.1, WP_009756485.1, WP_009755648.1, WP_009450232.1, WP_040672573.1, WP_009450237.1, WP_009451724.1, WP_009451575.1, WP_009756216.1, WP_009449460.1, WP_009452458.1, WP_009755633.1, WP_009451713.1, WP_009449719.1, WP_009450204.1, WP_009451655.1, WP_009451425.1, WP_009449950.1, WP_009450949.1, WP_009756160.1, WP_009756279.1, WP_009451440.1, WP_009451442.1, WP_009449553.1, WP_009755896.1, WP_009449211.1